Homologous recombination - Prevotella herbatica
KEGG pathway pher03440
Organism: Prevotella herbatica (Prokaryotes > Bacteria > Bacteroidota > Prevotella)
The steps and any description are KEGG's general ones. This genome's genes are matched to them by orthology.
Class: Genetic Information Processing > Replication and repair

[Genes]
prwr041_26150: single-stranded-DNA-specific exonuclease RecJ [K07462; EC 3.1.-.-]
prwr041_02150: single-stranded DNA-binding protein [K03111]
recF (prwr041_20140): DNA replication and repair protein RecF [K03629]
recO (prwr041_13720): DNA repair protein RecO [K03584]
recR (prwr041_22570): recombination protein RecR [K06187]
recA (prwr041_06260): protein RecA [K03553]
prwr041_11270: DNA polymerase I [K02335; EC 2.7.7.7]
ruvA (prwr041_03090): Holliday junction ATP-dependent DNA helicase RuvA [K03550]
ruvB (prwr041_11720): Holliday junction ATP-dependent DNA helicase RuvB [K03551; EC 5.6.2.4]
ruvC (prwr041_22620): crossover junction endodeoxyribonuclease RuvC [K01159; EC 3.1.21.10]
recG (prwr041_14420): ATP-dependent DNA helicase RecG [K03655; EC 5.6.2.4]
prwr041_19130: DNA-directed DNA polymerase [K02337; EC 2.7.7.7]
prwr041_00150: DNA polymerase III subunit beta [K02338; EC 2.7.7.7]
prwr041_05260: DNA polymerase III subunit gamma/tau [K02343; EC 2.7.7.7]
prwr041_02320: DNA polymerase III subunit delta [K02340; EC 2.7.7.7]
prwr041_16770: DNA polymerase III subunit delta [K02341; EC 2.7.7.7]
prwr041_00160: DNA polymerase III subunit epsilon [K02342; EC 2.7.7.7]
prwr041_09360: DNA polymerase III subunit epsilon [K02342; EC 2.7.7.7]
priA (prwr041_08790): primosomal protein N' [K04066; EC 5.6.2.4]
